AMP biosynthesis via de novo pathway in Kitasatospora griseola

Class: Purine metabolism. Proteins placed by automatic annotation (unreviewed entries).

Sub-pathway: AMP from IMP
Step 1 of 2: adenylosuccinate synthase (EC 6.3.4.4). Genes: purA (TR51_30535, A0A0D0PRU8)
  IMP + L-aspartate + GTP = N(6)-(1,2-dicarboxyethyl)-AMP + GDP + phosphate + 2 H(+) [RHEA:15753]
Step 2 of 2: adenylosuccinate lyase (EC 4.3.2.2). Genes: TR51_16030 (A0A0D0PU37)
  N(6)-(1,2-dicarboxyethyl)-AMP = fumarate + AMP [RHEA:16853]
  (2S)-2-[5-amino-1-(5-phospho-beta-D-ribosyl)imidazole-4-carboxamido]succinate = 5-amino-1-(5-phospho-beta-D-ribosyl)imidazole-4-carboxamide + fumarate [RHEA:23920]
